ADP-L-glycero-beta-D-manno-heptose biosynthesis in Nocardia cyriacigeorgica GUH-2

Class: Nucleotide-sugar biosynthesis. Proteins placed by automatic annotation (unreviewed entries).

Sub-pathway: ADP-L-glycero-beta-D-manno-heptose from D-glycero-beta-D-manno-heptose 7-phosphate
Step 1 of 4: D-glycero-beta-D-manno-heptose-7-phosphate kinase (EC 2.7.1.167); D-glycero-beta-D-manno-heptose 1-phosphate adenylyltransferase (EC 2.7.7.70). Genes: hldE (NOCYR_3101, H6RCC7)
  D-glycero-beta-D-manno-heptose 7-phosphate + ATP = D-glycero-beta-D-manno-heptose 1,7-bisphosphate + ADP + H(+) [RHEA:27473]
  D-glycero-beta-D-manno-heptose 1-phosphate + ATP + H(+) = ADP-D-glycero-beta-D-manno-heptose + diphosphate [RHEA:27465]
